A KEGG organism pathway
Organism: Archaeon GW2011_AR10 (Prokaryotes > Archaea > unclassified Archaea)
Genes are placed on KEGG's reference pathway by orthology. The organism may not use every step.

[Reactions]
* sn-Glycerol 1-phosphate => 3-(O-Geranylgeranyl)-sn-glycerol 1-phosphate. Geranylgeranyl diphosphate + sn-Glycerol 1-phosphate <=> Diphosphate + 3-(O-Geranylgeranyl)-sn-glycerol 1-phosphate (R04158, EC 2.5.1.41). Catalysed by phosphoglycerol geranylgeranyltransferase: QT03_C0001G1125.
* 3-(O-Geranylgeranyl)-sn-glycerol 1-phosphate => 2,3-Bis-(O-geranylgeranyl)-sn-glycerol 1-phosphate. Geranylgeranyl diphosphate + 3-(O-Geranylgeranyl)-sn-glycerol 1-phosphate <=> Diphosphate + 2,3-Bis-(O-geranylgeranyl)-sn-glycerol 1-phosphate (R04520, EC 2.5.1.42). Catalysed by geranylgeranylglycerol-phosphate geranylgeranyltransferase: QT03_C0001G0008, QT03_C0001G0188.
* 2,3-Bis-(O-geranylgeranyl)-sn-glycerol 1-phosphate => CDP-2,3-bis-(O-geranylgeranyl)-sn-glycerol. CTP + 2,3-Bis-(O-geranylgeranyl)-sn-glycerol 1-phosphate <=> Diphosphate + CDP-2,3-bis-(O-geranylgeranyl)-sn-glycerol (R08966, EC 2.7.7.67). Catalysed by CDP-2,3-bis-(O-geranylgeranyl)-sn-glycerol synthase: QT03_C0001G0925.
* 2,3-Bis-(O-geranylgeranyl)-sn-glycerol 1-phosphate => 2,3-Bis-(O-phytanyl)-sn-glycerol 1-phosphate. 2,3-Bis-(O-phytanyl)-sn-glycerol 1-phosphate + 8 NAD+ <=> 2,3-Bis-(O-geranylgeranyl)-sn-glycerol 1-phosphate + 8 NADH + 8 H+ (R10325, EC 1.3.1.101). Catalysed by digeranylgeranylglycerophospholipid reductase: QT03_C0001G0827.
* 2,3-Bis-(O-geranylgeranyl)-sn-glycerol 1-phosphate => 2,3-Bis-(O-phytanyl)-sn-glycerol 1-phosphate. 2,3-Bis-(O-phytanyl)-sn-glycerol 1-phosphate + 8 NADP+ <=> 2,3-Bis-(O-geranylgeranyl)-sn-glycerol 1-phosphate + 8 NADPH + 8 H+ (R10326, EC 1.3.1.101). Catalysed by digeranylgeranylglycerophospholipid reductase: QT03_C0001G0827.
* 2,3-Bis-(O-geranylgeranyl)-sn-glycerol 1-phosphate => 2,3-Bis-(O-phytanyl)-sn-glycerol 1-phosphate. 2,3-Bis-(O-phytanyl)-sn-glycerol 1-phosphate + Acceptor <=> 2,3-Bis-(O-geranylgeranyl)-sn-glycerol 1-phosphate + Reduced acceptor (R10331, EC 1.3.7.11). Catalysed by digeranylgeranylglycerophospholipid reductase: QT03_C0001G0827.

The pathway described above: Glycerophospholipid metabolism - Archaeon GW2011_AR10
KEGG pathway agw00564
Class: Metabolism > Lipid metabolism
